Organism: Homo sapiens

Predicted complexes listed under this subunit:
COX7A2L, MT-CYB, [this subunit] [hu.MAP]
UQCRQ, MT-CYB, [this subunit], UQCR10 [hu.MAP3]
MAGEB16, [this subunit], MAGEA4, MAGEA9, MAGEA10, SAXO6 [hu.MAP2]

Subunit: UQCRB